One subsystem of ccrgem Chondrus 1.3, a genome-scale metabolic model of Chondrus crispus: 4 reactions and 7 genes.

reaction | equation | compartment | EC | gene rule | PMID
carbamoyl phosphate synthase small subunit | H2O + 2 ATP + L-glutamine + hydrogencarbonate → 2 ADP + 2 H+ + phosphate + carbamoyl phosphate + L-glutamate | cytosol | - | (CHC_T00008596001_1) or (CHC_T00010056001_1) or (carA [CHC_70]) | -
Carbamoyl-phosphate:L-ornithine carbamoyltransferase | carbamoyl phosphate + L-ornithine ⇌ L-citrulline + phosphate + H+ | cytosol | - | CHC_T00005123001_1 | -
Argininosuccinate synthase (fragment) | ATP + L-aspartate + L-citrulline → L-arginino-succinate + H+ + diphosphate + AMP | cytosol | - | (CHC_T00010073001) or (CHC_T00010073001_1) | -
N-(L-Argininosuccinate) arginie-lyase | L-arginino-succinate ⇌ fumarate + L-arginine | cytosol | - | CHC_T00004007001_1 | -

Subsystem: L-arginine biosynthesis I (via L-ornithine)